Organism: Citrus clementina
Source: MapMan bin assignment (PLAZA 5.0)

Component RAD3/XPD (1):
LOC18047506

Component SSL1 (2):
- LOC18032295 (general transcription factor IIH subunit 2)
- LOC18037944 (general transcription factor IIH subunit 2)

Component SSL2/XPB (1):
- LOC18046183 (general transcription and DNA repair factor IIH helicase subunit XPB1)

Component TFB1 (1):
- LOC18054723 (general transcription and DNA repair factor IIH subunit TFB1-1)

Component TFB2 (1):
LOC18055861

Component TFB4 (1):
- LOC18041440 (general transcription and DNA repair factor IIH subunit TFB4)

Component TFB5 (1):
- LOC18045821 (general transcription and DNA repair factor IIH subunit TFB5)

MapMan bin: RNA biosynthesis > RNA polymerase II-dependent transcription > transcription initiation > TFIIh basal transcription factor complex > core module
Identifier: 15.3.3.5.1
Parent bin: RNA biosynthesis > RNA polymerase II-dependent transcription > transcription initiation > TFIIh basal transcription factor complex
Child terms with annotated genes: RNA biosynthesis > RNA polymerase II-dependent transcription > transcription initiation > TFIIh basal transcription factor complex > core module > component RAD3/XPD (1); RNA biosynthesis > RNA polymerase II-dependent transcription > transcription initiation > TFIIh basal transcription factor complex > core module > component SSL1 (2); RNA biosynthesis > RNA polymerase II-dependent transcription > transcription initiation > TFIIh basal transcription factor complex > core module > component SSL2/XPB (1); RNA biosynthesis > RNA polymerase II-dependent transcription > transcription initiation > TFIIh basal transcription factor complex > core module > component TFB1 (1); RNA biosynthesis > RNA polymerase II-dependent transcription > transcription initiation > TFIIh basal transcription factor complex > core module > component TFB2 (1); RNA biosynthesis > RNA polymerase II-dependent transcription > transcription initiation > TFIIh basal transcription factor complex > core module > component TFB4 (1); RNA biosynthesis > RNA polymerase II-dependent transcription > transcription initiation > TFIIh basal transcription factor complex > core module > component TFB5 (1)
